Organism: Homo sapiens

Predicted complexes listed under this subunit:
- [this subunit], CEP41 [hu.MAP]

Subunit: SMCHD1